Lysine biosynthesis in Oceanobacillus rekensis PT 11
Subsystem of EMBL GEMs Oceanobacillus rekensis PT 11, a genome-scale metabolic model of Oceanobacillus rekensis PT 11. It holds 3 reactions and 2 genes.
The model file names no subsystems; reactions are grouped by the subsystem or pathway that their identifiers have in BiGG, VMH, KEGG or MetaCyc, so a group may be only a fragment of its pathway.

1. L-2,3,4,5-tetrahydrodipicolinate N2-acetyltransferase, EC 2.3.1.89
   Acetyl-CoA + H2O + 2,3,4,5-Tetrahydrodipicolinate => CoA + N-Acetyl-L-2-amino-6-oxopimelate  (cytosol)
   Genes: WP_087974167.1

2. E N-acetyl-L,L-diaminopimelate aminotransferase, EC 2.6.1.-
   L-Glutamate + N-Acetyl-L-2-amino-6-oxopimelate <=> 2-Oxoglutarate + N6-Acetyl-LL-2,6-diaminoheptanedioate  (cytosol)
   Genes: WP_087973407.1

3. N-acetyl-L,L-diaminopimelate deacetylase, EC 3.5.1.47
   H2O + N6-Acetyl-LL-2,6-diaminoheptanedioate <=> LL-2,6-Diaminoheptanedioate + Acetate  (cytosol)